A KEGG organism pathway
Organism: Novosphingobium rhizosphaerae (Prokaryotes > Bacteria > Alphaproteobacteria > Novosphingobium)
Projected from a reference pathway through KEGG orthologs, so not all of it need apply to this organism.
Only part of this genome's gene assignments is listed here.

Reactions:
- Acetate <=> Acetyl-CoA. ATP + Acetate + CoA <=> AMP + Diphosphate + Acetyl-CoA (R00235, EC 6.2.1.1). Catalysed by acetyl-CoA synthetase: acs (R9J51_07980).
- O-Phospho-L-serine => L-Serine. O-Phospho-L-serine + H2O <=> L-Serine + Orthophosphate (R00582, EC 3.1.3.3). Catalysed by phosphoserine phosphatase: serB (R9J51_11295).
- 2-Phospho-D-glycerate <=> 3-Phospho-D-glycerate (R01518, EC 5.4.2.11). Catalysed by 2,3-bisphosphoglycerate-dependent phosphoglycerate mutase: gpmA (R9J51_04570).

The pathway described above: Methane metabolism - Novosphingobium rhizosphaerae
KEGG pathway nrz00680
Class: Metabolism > Energy metabolism
